Murein Biosynthesis in Halanaerobium congolense WG6
Subsystem of EMBL GEMs Halanaerobium congolense WG6, a genome-scale metabolic model of Halanaerobium congolense WG6. It holds 6 reactions and 3 genes.
The model file names no subsystems; reactions are grouped by the subsystem or pathway that their identifiers have in BiGG, VMH, KEGG or MetaCyc, so a group may be only a fragment of its pathway.

reaction | equation | compartment | EC | gene rule | PMID
N-Acetylneuraminate pyruvate-lyase | N-Acetyl-D-mannosamine + H2O + Phosphoenolpyruvate => N-Acetylneuraminate + Phosphate | cytosol | 2.5.1.56 | - | -
Murein D,D-carboxypeptidase (murein5p4p) (periplasm) | H2O + Two linked disacharide pentapeptide and tetrapeptide murein units (uncrosslinked, middle of chain) => D-Alanine + Two linked disacharide tetrapeptide murein units (uncrosslinked, middle of chain) | periplasm | 3.4.16.4 | - | -
Murein polymerizing transglycosylase | 2 Undecaprenyl-diphospho-N-acetylmuramoyl-(N-acetylglucosamine)-L-ala-D-glu-meso-2,6-diaminopimeloyl-D-ala-D-ala [cytosol] => 2 H+ [cytosol] + 2 Undecaprenyl diphosphate [cytosol] + Two linked disacharide pentapeptide murein units (uncrosslinked, middle of chain) [periplasm] | several | - | WP_089655967.1 or WP_089716641.1 | -
Murein crosslinking transpeptidase 1A:(A2pm->D-ala) (periplasm) | Two linked disacharide pentapeptide murein units (uncrosslinked, middle of chain) => D-Alanine + Two disacharide linked murein units, pentapeptide crosslinked tetrapeptide (A2pm->D-ala) (middle of chain) | periplasm | - | WP_073159072.1 | -
Murein crosslinking transpeptidase 1B:(A2pm->A2pm) (periplasm) | Two linked disacharide pentapeptide murein units (uncrosslinked, middle of chain) => D-Alanyl-D-alanine + Two disacharide linked murein units, pentapeptide corsslinked tripeptide (A2pm->A2pm) (middle of chain) | periplasm | - | WP_073159072.1 | -
Murein L,D-carboxypeptidase (murein5px3p) (periplasm) | H2O + Two disacharide linked murein units, pentapeptide corsslinked tripeptide (A2pm->A2pm) (middle of chain) => D-Alanyl-D-alanine + Two disacharide linked murein units, tripeptide crosslinked tripeptide (A2pm->A2pm) (middle of chain) | periplasm | 3.4.17.13 | - | -

Genes: WP_073159072.1, WP_089655967.1, WP_089716641.1